Organism: Oryza alta
Source: MapMan bin assignment (PLAZA 5.0)

Genes assigned to this bin (2):
- GWHGAZTO096995
- GWHGAZTO050129

MapMan bin: RNA processing > RNA modification > adenosine deamination > TAD2-TAD3 tRNA adenosine deaminase complex > component TAD3
Identifier: 16.5.1.2.2
Parent bin: RNA processing > RNA modification > adenosine deamination > TAD2-TAD3 tRNA adenosine deaminase complex
